Canonical NF-kB pathway
Organism: Rattus norvegicus. WikiPathways WP4562.
This pathway was inferred from Homo sapiens pathway WP4562.gpml (WP4562_r141034) with a 83.0% conversion rate.
Classified as: nuclear factor kappa B signaling pathway

The canonical NF-KB pathway is induced by the ligand-dependent activation of a variety of receptors. Stimulus-dependent activation of the IKK complex results in the phosphorylation and subsequent proteasomal degradation of IκBα and IκBε (NFKBIA and NFKBIE). This allows the nuclear translocation of transcriptionally active RelA/p50 (RELA, NFKB1) or c-Rel/p50 heterodimers (REL, NFKB1).

Steps of the pathway (the order is not curated; it follows the arrows of the diagram):
1. NFKB stimuli stimulates Chuk:Ikbkb {P}:Ikbkg complex
2. Rela:NFKBIA:Rel:Nfkb1:Nfkbie complex modifies Rela:NFKBIA {P}:Rel:Nfkb1:Nfkbie {P} complex (stimulated by Chuk:Ikbkb {P}:Ikbkg complex)
3. Rela:NFKBIA {P}:Rel:Nfkb1:Nfkbie {P} complex => NFKBIA:Nfkbie complex
4. Rela:NFKBIA {P}:Rel:Nfkb1:Nfkbie {P} complex => Rela:Rel:Nfkb1 complex
5. NFKBIA:Nfkbie complex => degradation

Gene products (8): Rela, Nfkbia, Rel, Nfkb1, Nfkbie, Chuk, Ikbkb, Ikbkg

Diagram labels: Nucleus
References:
- Grondona P et al. (2018) NF-κB Activation in Lymphoid Malignancies: Genetics, Signaling, and Targeted Therapy. Biomedicines. PMID 29587428